L-arabinose degradation via L-ribulose in Pelosinus fermentans B4

Class: Carbohydrate degradation. Proteins placed by automatic annotation (unreviewed entries).

Sub-pathway: D-xylulose 5-phosphate from L-arabinose (bacterial route)
Step 1 of 3: L-arabinose isomerase (EC 5.3.1.4). Genes: araA (FB4_3850, I9AY74)
  beta-L-arabinopyranose = L-ribulose [RHEA:14821]
Step 2 of 3: ribulokinase (EC 2.7.1.16). Genes: araB (FB4_3852, I9LBN8)
  L-ribulose + ATP = L-ribulose 5-phosphate + ADP + H(+) [RHEA:22072]
  D-ribulose + ATP = D-ribulose 5-phosphate + ADP + H(+) [RHEA:17601]
